Organism: Saccharomonospora piscinae. Proteins placed by automatic annotation (unreviewed entries).

Sub-pathway: IMP from 5-formamido-1-(5-phospho-D-ribosyl)imidazole-4-carboxamide
Step 1 of 1: IMP cyclohydrolase (EC 3.5.4.10); phosphoribosylaminoimidazolecarboxamide formyltransferase (EC 2.1.2.3). Genes: purH (B1813_16845, A0A1V9A2I2)
  IMP + H2O = 5-formamido-1-(5-phospho-D-ribosyl)imidazole-4-carboxamide [RHEA:18445]
  (6R)-10-formyltetrahydrofolate + 5-amino-1-(5-phospho-beta-D-ribosyl)imidazole-4-carboxamide = 5-formamido-1-(5-phospho-D-ribosyl)imidazole-4-carboxamide + (6S)-5,6,7,8-tetrahydrofolate [RHEA:22192]

Sub-pathway: N(1)-(5-phospho-D-ribosyl)glycinamide from 5-phospho-alpha-D-ribose 1-diphosphate
Step 1 of 2: amidophosphoribosyltransferase (EC 2.4.2.14). Genes: purF (B1813_13270, A0A1V9A7J4)
  5-phospho-beta-D-ribosylamine + L-glutamate + diphosphate = 5-phospho-alpha-D-ribose 1-diphosphate + L-glutamine + H2O [RHEA:14905]
Step 2 of 2: phosphoribosylamine--glycine ligase (EC 6.3.4.13). Genes: purD (B1813_13435, A0A1V9A2C0)
  5-phospho-beta-D-ribosylamine + glycine + ATP = N(1)-(5-phospho-beta-D-ribosyl)glycinamide + ADP + phosphate + H(+) [RHEA:17453]

Sub-pathway: N(2)-formyl-N(1)-(5-phospho-D-ribosyl)glycinamide from N(1)-(5-phospho-D-ribosyl)glycinamide (10-formyl THF route)
Step 1 of 1: phosphoribosylglycinamide formyltransferase 1 (EC 2.1.2.2). Genes: purN (B1813_16840, A0A1V9A281)
  N(1)-(5-phospho-beta-D-ribosyl)glycinamide + (6R)-10-formyltetrahydrofolate = N(2)-formyl-N(1)-(5-phospho-beta-D-ribosyl)glycinamide + (6S)-5,6,7,8-tetrahydrofolate + H(+) [RHEA:15053]

Sub-pathway: 5-amino-1-(5-phospho-D-ribosyl)imidazole from N(2)-formyl-N(1)-(5-phospho-D-ribosyl)glycinamide
Step 1 of 2: phosphoribosylformylglycinamidine synthase (EC 6.3.5.3). Genes: purS (B1813_13325, A0A1V9A033), purL (B1813_13315, A0A1V9A060)
  N(2)-formyl-N(1)-(5-phospho-beta-D-ribosyl)glycinamide + L-glutamine + ATP + H2O = 2-formamido-N(1)-(5-O-phospho-beta-D-ribosyl)acetamidine + L-glutamate + ADP + phosphate + H(+) [RHEA:17129]
Step 1 of 2: phosphoribosylformylglycinamidine synthase (EC 6.3.5.3); glutaminase (EC 3.5.1.2). Genes: purQ (B1813_13320, A0A1V9A0G2)
  N(2)-formyl-N(1)-(5-phospho-beta-D-ribosyl)glycinamide + L-glutamine + ATP + H2O = 2-formamido-N(1)-(5-O-phospho-beta-D-ribosyl)acetamidine + L-glutamate + ADP + phosphate + H(+) [RHEA:17129]
  L-glutamine + H2O = L-glutamate + NH4(+) [RHEA:15889]
Step 2 of 2: phosphoribosylformylglycinamidine cyclo-ligase (EC 6.3.3.1). Genes: purM (B1813_13265, A0A1V9A7G6)
  2-formamido-N(1)-(5-O-phospho-beta-D-ribosyl)acetamidine + ATP = 5-amino-1-(5-phospho-beta-D-ribosyl)imidazole + ADP + phosphate + H(+) [RHEA:23032]

Sub-pathway: 5-amino-1-(5-phospho-D-ribosyl)imidazole-4-carboxylate from 5-amino-1-(5-phospho-D-ribosyl)imidazole (N5-CAIR route)
Step 1 of 2: 5-(carboxyamino)imidazole ribonucleotide synthase (EC 6.3.4.18). Genes: purK (B1813_17350, A0A1V8ZZV9)
  5-amino-1-(5-phospho-beta-D-ribosyl)imidazole + hydrogencarbonate + ATP = 5-carboxyamino-1-(5-phospho-D-ribosyl)imidazole + ADP + phosphate + 2 H(+) [RHEA:19317]
Step 2 of 2: 5-(carboxyamino)imidazole ribonucleotide mutase (EC 5.4.99.18). Genes: purE (B1813_17355, A0A1V8ZZ51)
  5-carboxyamino-1-(5-phospho-D-ribosyl)imidazole + H(+) = 5-amino-1-(5-phospho-D-ribosyl)imidazole-4-carboxylate [RHEA:13193]

Sub-pathway: 5-amino-1-(5-phospho-D-ribosyl)imidazole-4-carboxamide from 5-amino-1-(5-phospho-D-ribosyl)imidazole-4-carboxylate
Step 1 of 2: phosphoribosylaminoimidazolesuccinocarboxamide synthase (EC 6.3.2.6). Genes: purC (B1813_18720, A0A1V8ZYK5)
  5-amino-1-(5-phospho-D-ribosyl)imidazole-4-carboxylate + L-aspartate + ATP = (2S)-2-[5-amino-1-(5-phospho-beta-D-ribosyl)imidazole-4-carboxamido]succinate + ADP + phosphate + 2 H(+) [RHEA:22628]
Step 2 of 2: adenylosuccinate lyase (EC 4.3.2.2). Genes: B1813_13370 (A0A1V9A0H2)
  N(6)-(1,2-dicarboxyethyl)-AMP = fumarate + AMP [RHEA:16853]
  (2S)-2-[5-amino-1-(5-phospho-beta-D-ribosyl)imidazole-4-carboxamido]succinate = 5-amino-1-(5-phospho-beta-D-ribosyl)imidazole-4-carboxamide + fumarate [RHEA:23920]

Sub-pathway: formate from 10-formyl-5,6,7,8-tetrahydrofolate
Step 1 of 1: formyltetrahydrofolate deformylase (EC 3.5.1.10). Genes: purU (B1813_15600, A0A1V9A1G7)
  (6R)-10-formyltetrahydrofolate + H2O = (6S)-5,6,7,8-tetrahydrofolate + formate + H(+) [RHEA:19833]

Pathway: IMP biosynthesis via de novo pathway (purine metabolism) in Saccharomonospora piscinae.
